L-threonine biosynthesis in Eggerthella guodeyinii

Class: Amino-acid biosynthesis. Proteins placed by automatic annotation (unreviewed entries).

Sub-pathway: L-threonine from L-aspartate
Step 1 of 5: aspartate kinase (EC 2.7.2.4). Genes: GJG86_06060 (A0A6N7RL46)
  L-aspartate + ATP = 4-phospho-L-aspartate + ADP [RHEA:23776]
Step 2 of 5: aspartate-semialdehyde dehydrogenase (EC 1.2.1.11). Genes: asd (GJG86_06065, A0A6N7RLP9)
  L-aspartate 4-semialdehyde + phosphate + NADP(+) = 4-phospho-L-aspartate + NADPH + H(+) [RHEA:24284]
Step 3 of 5: homoserine dehydrogenase (EC 1.1.1.3). Genes: GJG86_08515 (A0A6N7RMR0)
  L-homoserine + NAD(+) = L-aspartate 4-semialdehyde + NADH + H(+) [RHEA:15757]
  L-homoserine + NADP(+) = L-aspartate 4-semialdehyde + NADPH + H(+) [RHEA:15761]
